# Chloroalkane and chloroalkene degradation - Acinetobacter larvae
KEGG pathway ala00625
Organism: Acinetobacter larvae (Prokaryotes > Bacteria > other Gammaproteobacteria > Acinetobacter)
Derived from the reference map by orthology, which does not show that the pathway is active here.
Class: Metabolism > Xenobiotics biodegradation and metabolism

Reactions
trans-3-Chloro-2-propene-1-ol => trans-3-Chloroallyl aldehyde. trans-3-Chloro-2-propene-1-ol + NAD+ <=> trans-3-Chloroallyl aldehyde + NADH + H+ (R05233, EC 1.1.1.1). Catalysed by S-(hydroxymethyl)glutathione dehydrogenase / alcohol dehydrogenase: BFG52_15510; alcohol dehydrogenase, propanol-preferring: BFG52_14945.
cis-3-Chloro-2-propene-1-ol => cis-3-Chloroallyl aldehyde. cis-3-Chloro-2-propene-1-ol + NAD+ <=> cis-3-Chloroallyl aldehyde + NADH + H+ (R05234, EC 1.1.1.1). Catalysed by S-(hydroxymethyl)glutathione dehydrogenase / alcohol dehydrogenase: BFG52_15510; alcohol dehydrogenase, propanol-preferring: BFG52_14945.
